MapMan bin: Cell cycle organisation > mitosis and meiosis > meiotic recombination > meiotic double strand break initiation > meiotic topoisomerase-VI complex > accessory component RHL1
Species: Cardamine hirsuta
Database: MapMan bin assignment (PLAZA 5.0)
Identifier: 13.3.5.2.1.4
Parent bin: Cell cycle organisation > mitosis and meiosis > meiotic recombination > meiotic double strand break initiation > meiotic topoisomerase-VI complex

Genes assigned to this bin (1):
- CARHR037990
